L-phenylalanine degradation in Streptomyces nymphaeiformis

Class: Amino-acid degradation. Proteins placed by automatic annotation (unreviewed entries).

Sub-pathway: acetoacetate and fumarate from L-phenylalanine
Step 4 of 6: homogentisate 1,2-dioxygenase (EC 1.13.11.5). Genes: hmgA (GGE06_006402, A0A7W7U5Q8)
  homogentisate + O2 = 4-maleylacetoacetate + H(+) [RHEA:15449]

Not placed at a step:
Other members. Genes: GGE06_004677 (A0A7W7XD22)
